L-tyrosine biosynthesis in Maudiozyma saulgeensis

Class: Amino-acid biosynthesis. Proteins placed by automatic annotation (unreviewed entries).

Sub-pathway: (4-hydroxyphenyl)pyruvate from prephenate (NADP(+) route)
Step 1 of 1: prephenate dehydrogenase (NADP(+)) (EC 1.3.1.13). Genes: KASA_0O01243G (A0A1X7R1P7)
  prephenate + NADP(+) = 3-(4-hydroxyphenyl)pyruvate + CO2 + NADPH [RHEA:21640]
